One subsystem of Solanum_lycopersicum_SEED_model (samseaver/Plant_Metabolomics_Chapter), a genome-scale metabolic model of Solanum lycopersicum: 3 reactions and 7 genes.
The model file names no subsystems; reactions are grouped by the subsystem or pathway that their identifiers have in BiGG, VMH, KEGG or MetaCyc, so a group may be only a fragment of its pathway.

1. RXN-9555, EC 3.1.2.14
   H2O + Cis-vaccenoyl-ACPs <-> H+ + ACP + (11Z)-octadec-11-enoate  (stroma_0)
   Genes: Solyc06g083380.2.1 or Solyc12g006930.1.1

2. FabF_d0, EC 2.3.1.179
   CO2 + ACP + 3-oxo-cis-vaccenoyl-ACPs -> Malonyl-acyl-carrierprotein- + O-(S-9Z-hexadecenoylpantetheine-4'-phosphoryl)-L-serine residue  (stroma_0)
   Genes: Solyc08g082620.2.1 or Solyc08g016170.2.1 or Solyc02g070790.2.1

3. 1.3.1.9-RXN
   NAD + Cis-vaccenoyl-ACPs <-> NADH + H+ + a ( 2-trans-11-cis)-octadeca-2,11-dienoyl-[acyl-carrier protein]  (stroma_0)
   Genes: Solyc01g006450.2.1 or Solyc10g078740.1.1

Subsystem: cis-vaccenate biosynthesis